Organism: Chenopodium quinoa
Source: MapMan bin assignment (PLAZA 5.0)

Genes assigned to this bin (2):
- AUR62030965
- LOC110700395 (1-deoxy-D-xylulose 5-phosphate reductoisomerase, chloroplastic-like)

MapMan bin: Secondary metabolism > terpenoids > methylerythritol phosphate (MEP) pathway > 1-deoxy-D-xylulose 5-phosphate reductase (DXR)
Identifier: 9.1.2.3
Parent bin: Secondary metabolism > terpenoids > methylerythritol phosphate (MEP) pathway
